Path2Models BMID000000141715: Phenylalanine metabolism
Organism: Caldicellulosiruptor owensensis (strain ATCC 700167 / DSM 13100 / OL)
7 reactions and 11 genes.
The model assigns no subsystems; reactions are grouped by the KEGG pathway of their KEGG reaction, so a group may be only a fragment of its pathway. Arrows are two-way because the pipeline did not curate directions.

1. Phenylacetate:CoA ligase (MNXR4073_i), EC 6.2.1.-, 6.2.1.30
   diphosphate(3-) + AMP + phenylacetyl-CoA(4-) <-> CoA + ATP + phenylacetate  (intracellular)
   Genes: Calow_0795 or Calow_1283 or Calow_1286 or Calow_1720 or MetaCyc_GHVV_811_MONOMER or MetaCyc_GHVV_1302_MONOMER or MetaCyc_GHVV_1305_MONOMER
   KEGG R02539

2. L-Phenylalanine:2-oxoglutarate aminotransferase (MNXR32168_i), EC 2.6.1.1, 2.6.1.24, 2.6.1.42, 2.6.1.5, 2.6.1.57, 2.6.1.58, 2.6.1.60, 2.6.1.7, 2.6.1.9
   2-oxoglutarate + L-phenylalanine <-> keto-phenylpyruvate + L-glutamate  (intracellular)
   Genes: Calow_0693 or Calow_1256 or Calow_0943
   KEGG R00694

3. L-phenylalanine:NAD+ oxidoreductase (deaminating) (MNXR7121_i), EC 1.4.1.20, 1.4.1.9
   H2O + NAD(+) + L-phenylalanine <-> H(+) + NADH(2-) + NH4(+) + keto-phenylpyruvate  (intracellular)
   Genes: Calow_0693 or Calow_0943 or Calow_1256
   KEGG R00688

4. acetaldehyde:NAD+ oxidoreductase (CoA-acetylating) (MNXR353_i), EC 1.2.1.10
   H(+) + NADH(2-) + acetyl-CoA(4-) <-> CoA + acetaldehyde + NAD(+)  (intracellular)
   KEGG R00228

5. L-Phenylalanine:oxygen oxidoreductase (deaminating) (MNXR10200_i), EC 1.4.3.2
   H2O + dioxygen + L-phenylalanine <-> NH4(+) + keto-phenylpyruvate + hydrogen peroxide  (intracellular)
   Genes: Calow_0693 or Calow_0943 or Calow_1256
   KEGG R00689

6. L-phenylalanine:pyruvate aminotransferase (MNXR8072_i), EC 2.6.1.58
   pyruvate + L-phenylalanine <-> keto-phenylpyruvate + L-alanine zwitterion  (intracellular)
   Genes: Calow_0693 or Calow_0943 or Calow_1256
   KEGG R00692

7. N-Benzoylglycine amidohydrolase (MNXR3787_i), EC 3.5.1.32
   benzoate + glycine <-> N-benzoylglycine + H2O  (intracellular)
   Genes: Calow_1627
   KEGG R01424

Genes: Calow_0795, Calow_1283, Calow_1286, Calow_1720, MetaCyc_GHVV_811_MONOMER, MetaCyc_GHVV_1302_MONOMER, MetaCyc_GHVV_1305_MONOMER, Calow_0693, Calow_1256, Calow_0943, Calow_1627